# Bacterial chemotaxis - Pseudomonas tructae
KEGG pathway ptk02030
Organism: Pseudomonas tructae (Prokaryotes > Bacteria > other Gammaproteobacteria > Pseudomonas)
The steps and any description are KEGG's general ones. This genome's genes are matched to them by orthology.
Class: Cellular Processes > Cell motility

## Interactions and regulation (reference wiring, genes placed by orthology)
- Key: -> activation, -| inhibition, => induced expression, =| repressed expression, --- binding, -+- dissociation, ..> indirect effect, -/- lost interaction, ... state change.
- EXN22_09325 [cheA] -> cheY; EXN22_09330 [cheB]/EXN22_12785 [cheB]; EXN22_09065 [cheV]/EXN22_18950 [cheV]/EXN22_23220 [cheV] (phosphorylation)
- EXN22_09330 [cheB]/EXN22_12785 [cheB] -> EXN22_25660 [mcp] group (EXN22_25660 [mcp], EXN22_25675 [mcp], EXN22_00755 [mcp], EXN22_03290 [mcp], EXN22_03380 [mcp], EXN22_04925 [mcp], EXN22_05510 [mcp], EXN22_05645 [mcp], EXN22_05685 [mcp], EXN22_06660 [mcp], EXN22_10055 [mcp], EXN22_10480 [mcp], EXN22_10670 [mcp], EXN22_12700 [mcp], EXN22_13440 [mcp], EXN22_13740 [mcp], EXN22_17410 [mcp], EXN22_18680 [mcp], EXN22_19015 [mcp], EXN22_19530 [mcp], EXN22_20285 [mcp], EXN22_22310 [mcp]); EXN22_08665 [aer]/EXN22_18620 [aer]/EXN22_19060 [aer] (demethylation, inhibition)
- EXN22_08665 [aer]/EXN22_18620 [aer]/EXN22_19060 [aer] -> the complex of EXN22_09350 [cheW]/EXN22_09355 [cheW] + EXN22_09325 [cheA]
- EXN22_25660 [mcp] group -> the complex of EXN22_09350 [cheW]/EXN22_09355 [cheW] + EXN22_09325 [cheA]
- cheY ..> the complex of fliN + fliM + fliG
- the complex of fliN + fliM + fliG ..> the complex of motA/EXN22_09335 [motA] + motB/motD
- EXN22_00080 [cheR]/EXN22_09070 [cheR]/EXN22_12780 [cheR] -> EXN22_25660 [mcp] group; EXN22_08665 [aer]/EXN22_18620 [aer]/EXN22_19060 [aer] (methylation, inhibition)
- EXN22_09320 [cheZ] -| cheY (dephosphorylation)
- fliN -| cheY (dephosphorylation)
- D-Ribose -> EXN22_17675 [rbsB]
- Dipeptide -> EXN22_00875 [dppA] group (EXN22_00875 [dppA], EXN22_06255 [dppA], EXN22_06265 [dppA], EXN22_06270 [dppA])

## Genes
- EXN22_25660: methyl-accepting chemotaxis protein [K03406]
- EXN22_25675: methyl-accepting chemotaxis protein [K03406]
- EXN22_00755: methyl-accepting chemotaxis protein [K03406]
- EXN22_03290: methyl-accepting chemotaxis protein [K03406]
- EXN22_03380: methyl-accepting chemotaxis protein [K03406]
- EXN22_04925: methyl-accepting chemotaxis protein [K03406]
- EXN22_05510: methyl-accepting chemotaxis protein [K03406]
- EXN22_05645: methyl-accepting chemotaxis protein [K03406]
- EXN22_05685: methyl-accepting chemotaxis protein [K03406]
- EXN22_06660: methyl-accepting chemotaxis protein [K03406]
- EXN22_10055: methyl-accepting chemotaxis protein [K03406]
- EXN22_10480: methyl-accepting chemotaxis protein [K03406]
- EXN22_10670: methyl-accepting chemotaxis protein [K03406]
- EXN22_12700: methyl-accepting chemotaxis protein [K03406]
- EXN22_13440: methyl-accepting chemotaxis protein [K03406]
- EXN22_13740: methyl-accepting chemotaxis protein [K03406]
- EXN22_17410: methyl-accepting chemotaxis protein [K03406]
- EXN22_18680: methyl-accepting chemotaxis protein [K03406]
- EXN22_19015: methyl-accepting chemotaxis protein [K03406]
- EXN22_19530: methyl-accepting chemotaxis protein [K03406]
- EXN22_20285: methyl-accepting chemotaxis protein [K03406]
- EXN22_22310: methyl-accepting chemotaxis protein [K03406]
- EXN22_08665: PAS domain S-box protein [K03776]
- EXN22_18620: PAS domain S-box protein [K03776]
- EXN22_19060: PAS domain S-box protein [K03776]
- EXN22_17675: sugar ABC transporter substrate-binding protein [K10439]
- EXN22_00875: ABC transporter substrate-binding protein [K12368]
- EXN22_06255: ABC transporter substrate-binding protein [K12368]
- EXN22_06265: ABC transporter substrate-binding protein [K12368]
- EXN22_06270: ABC transporter substrate-binding protein [K12368]
- EXN22_09325: chemotaxis protein CheA [K03407; EC 2.7.13.3]
- EXN22_09350: chemotaxis protein CheW [K03408]
- EXN22_09355: chemotaxis protein CheW [K03408]
- cheY (EXN22_09315): chemotaxis protein CheY [K03413]
- EXN22_09320: protein phosphatase CheZ [K03414]
- EXN22_09330: chemotaxis response regulator protein-glutamate methylesterase [K03412; EC 3.1.1.61, 3.5.1.44]
- EXN22_12785: chemotaxis protein CheB [K03412; EC 3.1.1.61, 3.5.1.44]
- EXN22_09065: chemotaxis protein CheV [K03415]
- EXN22_18950: chemotaxis protein CheV [K03415]
- EXN22_23220: chemotaxis protein CheV [K03415]
- EXN22_00080: protein-glutamate O-methyltransferase [K00575; EC 2.1.1.80]
- EXN22_09070: protein-glutamate O-methyltransferase CheR [K00575; EC 2.1.1.80]
- EXN22_12780: protein-glutamate O-methyltransferase CheR [K00575; EC 2.1.1.80]
- fliG (EXN22_09215): flagellar motor switch protein FliG [K02410]
- fliM (EXN22_09260): flagellar motor switch protein FliM [K02416]
- fliN (EXN22_09265): flagellar motor switch protein FliN [K02417]
- motA (EXN22_03940): flagellar motor stator protein MotA [K02556]
- EXN22_09335: flagellar motor protein [K02556]
- motB (EXN22_03945): motility protein MotB [K02557]
- motD (EXN22_09340): flagellar motor protein MotD [K02557]
